Organism: Reinekea forsetii Hel1 31 D35, genome GCF_002795845.1 (Gammaproteobacteria); 9 of 9 orthologous groups of one pathway present.

- LpxA, Acyl-[acyl carrier protein]--UDP-N-acetylglucosamine O-acyltransferase (COG1043; EC 2.3.1.129): REIFOR_RS04755 (WP_100256479.1, 256 aa)
- LpxC, UDP-3-O-acyl-N-acetylglucosamine deacetylase (COG0774; EC 3.5.1.108): REIFOR_RS13255 (WP_100258018.1, 306 aa)
- LpxD, UDP-3-O-[3-hydroxymyristoyl] glucosamine N-acyltransferase (COG1044; EC 2.3.1.191): REIFOR_RS04745 (WP_100256478.1, 344 aa)
- LpxB, Lipid A disaccharide synthetase (COG0763; EC 2.4.1.182): REIFOR_RS04760 (WP_100256480.1, 381 aa)
- LpxK, Tetraacyldisaccharide-1-P 4'-kinase (Lipid A 4'-kinase) (COG1663; EC 2.7.1.130): REIFOR_RS08270 (WP_100257110.1, 326 aa)
- KdsA, 3-deoxy-D-manno-octulosonic acid (KDO) 8-phosphate synthase (COG2877; EC 2.5.1.55): REIFOR_RS08315 (WP_100257118.1, 281 aa)
- KdsB, CMP-2-keto-3-deoxyoctulosonic acid synthetase (COG1212; EC 2.7.7.38): REIFOR_RS08265 (WP_100257109.1, 249 aa)
- KdtA, 3-deoxy-D-manno-octulosonic-acid transferase (COG1519; EC 2.4.99.12;EC 2.4.99.13): REIFOR_RS01570 (WP_100255893.1, 448 aa)
- LpxP, Palmitoleoyl-ACP: Kdo2-lipid-IV acyltransferase (COG1560; EC 2.3.1.242): REIFOR_RS01925 (WP_100255957.1, 320 aa)

Pathway or system: Lipid A biosynthesis.
